Purine nucleoside salvage in Alkalitalea saponilacus

Class: Purine metabolism. Proteins placed by automatic annotation (unreviewed entries).

Other members. Genes: SAMN03080601_02538 (A0A1T5HNJ5)
